Cytoskeleton organisation > microtubular network > Kinesin microtubule-based motor protein activities > motor protein (Kinesin-14)
Capsicum annuum, MapMan bin assignment (PLAZA 5.0)

Identifier: 20.1.3.12
Parent bin: Cytoskeleton organisation > microtubular network > Kinesin microtubule-based motor protein activities

Genes assigned to this bin (27):
CAN.G1034.10 CAN.G1237.15 CAN.G1273.20 CAN.G1280.15 CAN.G134.194 CAN.G1344.1 CAN.G164.4 CAN.G16991.1 CAN.G1784.4 CAN.G1813.5 CAN.G182.1 CAN.G182.2 CAN.G2032.1 CAN.G2052.1 CAN.G2478.2 CAN.G262.20 CAN.G337.155 CAN.G423.9 CAN.G5911.1 CAN.G623.42 CAN.G676.23 CAN.G676.24 CAN.G774.46 CAN.G778.7 CAN.G862.57
CAN.G883.8 CAN.G883.9
